Mismatch repair - Lactobacillus gasseri ATCC 33323
KEGG pathway lga03430
Organism: Lactobacillus gasseri ATCC 33323 (Prokaryotes > Bacteria > Bacilli > Lactobacillus)
The steps and any description are KEGG's general ones. This genome's genes are matched to them by orthology.
Class: Genetic Information Processing > Replication and repair

[Genes]
  LGAS_0412: DNA mismatch repair protein MutS [K03555]
  LGAS_0426: Mismatch repair ATPase (MutS family) [K07456]
  LGAS_1886: MutS family ATPase [K07456]
  LGAS_0413: DNA mismatch repair protein MutL [K03572]
  LGAS_1516: ATP-dependent DNA helicase PcrA [K03657; EC 5.6.2.4]
  LGAS_1680: Superfamily I DNA and RNA helicase [K03657; EC 5.6.2.4]
  LGAS_0752: Exodeoxyribonuclease VII large subunit [K03601; EC 3.1.11.6]
  LGAS_0753: Exodeoxyribonuclease VII small subunit [K03602; EC 3.1.11.6]
  LGAS_0826: exonuclease RecJ [K07462; EC 3.1.-.-]
  LGAS_0008: single-strand binding protein [K03111]
  LGAS_0880: DNA polymerase III catalytic subunit, DnaE type [K02337; EC 2.7.7.7]
  LGAS_0809: DNA polymerase III catalytic subunit, PolC type [K03763; EC 2.7.7.7]
  LGAS_0002: DNA polymerase III, beta subunit [K02338; EC 2.7.7.7]
  LGAS_0368: DNA polymerase III, gamma/tau subunit [K02343; EC 2.7.7.7]
  LGAS_1173: DNA polymerase III, delta subunit [K02340; EC 2.7.7.7]
  LGAS_0374: DNA replication ATPase [K02341; EC 2.7.7.7]
  LGAS_1294: DNA polymerase III, epsilon subunit related 3'-5' exonuclease [K02342; EC 2.7.7.7]
  LGAS_1647: DNA polymerase III, alpha subunit (gram-positive type) [K02342; EC 2.7.7.7]
  LGAS_1515: NAD-dependent DNA ligase [K01972; EC 6.5.1.2]
